Organism: Microbacterium aurum. Proteins placed by automatic annotation (unreviewed entries).

Member: beta-ketoacyl-[acyl-carrier-protein] synthase III (EC 2.3.1.180). Genes: fabH (BOH66_09635, A0A1P8U8P7)
  malonyl-[ACP] + acetyl-CoA + H(+) = 3-oxobutanoyl-[ACP] + CO2 + CoA [RHEA:12080]
Member: beta-ketoacyl-[acyl-carrier-protein] synthase I (EC 2.3.1.41); beta-ketoacyl-[acyl-carrier-protein] synthase II (EC 2.3.1.179). Genes: BOH66_09625 (A0A1P8U8M0)
  a fatty acyl-[ACP] + malonyl-[ACP] + H(+) = a 3-oxoacyl-[ACP] + holo-[ACP] + CO2 [RHEA:22836]
  (9Z)-hexadecenoyl-[ACP] + malonyl-[ACP] + H(+) = 3-oxo-(11Z)-octadecenoyl-[ACP] + holo-[ACP] + CO2 [RHEA:55040]
Other members. Genes: acpP (BOH66_09630, A0A1P8U8M6)

Pathway: fatty acid biosynthesis (lipid metabolism) in Microbacterium aurum.
